Organism: Brassica rapa
Source: MapMan bin assignment (PLAZA 5.0)

Genes assigned to this bin (2):
- BraA03t13053Z
- BraA05t22272Z

MapMan bin: DNA damage response > base excision repair (BER) > DNA phosphatase (ZDP)
Identifier: 14.5.6
Parent bin: DNA damage response > base excision repair (BER)
